Pentose and glucuronate interconversion in Melghirimyces thermohalophilus

Class: Carbohydrate metabolism. Proteins placed by automatic annotation (unreviewed entries).

Member: mannonate dehydratase (EC 4.2.1.8). Genes: uxuA (SAMN04488112_10421, A0A1G6JFM2)
  D-mannonate = 2-dehydro-3-deoxy-D-gluconate + H2O [RHEA:20097]
